Organism: Virgibacillus salinus. Proteins placed by automatic annotation (unreviewed entries).

Sub-pathway: UDP from UMP (UMPK route)
Step 1 of 1: UMP kinase (EC 2.7.4.22). Genes: pyrH (SAMN05216231_2105, A0A1H1C769)
  UMP + ATP = UDP + ADP [RHEA:24400]

Sub-pathway: CTP from UDP
Step 2 of 2: CTP synthase (glutamine hydrolyzing) (EC 6.3.4.2). Genes: pyrG (SAMN05216231_0565, A0A1H0YCH2)
  UTP + L-glutamine + ATP + H2O = CTP + L-glutamate + ADP + phosphate + 2 H(+) [RHEA:26426]
  L-glutamine + H2O = L-glutamate + NH4(+) [RHEA:15889]
  UTP + NH4(+) + ATP = CTP + ADP + phosphate + 2 H(+) [RHEA:16597]

Pathway: CTP biosynthesis via de novo pathway (pyrimidine metabolism) in Virgibacillus salinus.
